Chorismate biosynthesis in Streptomyces silvensis

Class: Metabolic intermediate biosynthesis. Proteins placed by automatic annotation (unreviewed entries).

Sub-pathway: chorismate from D-erythrose 4-phosphate and phosphoenolpyruvate
Step 1 of 7: 3-deoxy-7-phosphoheptulonate synthase (EC 2.5.1.54). Genes: AT728_30135 (A0A0W7WXT9), AT728_21815 (A0A0W7X9J5), AT728_38790 (A0A0W7XCE1)
  D-erythrose 4-phosphate + phosphoenolpyruvate + H2O = 7-phospho-2-dehydro-3-deoxy-D-arabino-heptonate + phosphate [RHEA:14717]
Step 2 of 7: 3-dehydroquinate synthase (EC 4.2.3.4). Genes: aroB (AT728_02670, A0A0W7WUP3)
  7-phospho-2-dehydro-3-deoxy-D-arabino-heptonate = 3-dehydroquinate + phosphate [RHEA:21968]
Step 3 of 7: 3-dehydroquinate dehydratase (EC 4.2.1.10). Genes: aroQ (AT728_00840, A0A0W7WTD5)
  3-dehydroquinate = 3-dehydroshikimate + H2O [RHEA:21096]
Step 6 of 7: 3-phosphoshikimate 1-carboxyvinyltransferase (EC 2.5.1.19). Genes: aroA (AT728_17690, A0A0W7X026), aroA (AT728_25270, A0A0W7X660)
  3-phosphoshikimate + phosphoenolpyruvate = 5-O-(1-carboxyvinyl)-3-phosphoshikimate + phosphate [RHEA:21256]
Step 7 of 7: chorismate synthase (EC 4.2.3.5). Genes: aroC (AT728_02665, A0A0W7WU96)
  5-O-(1-carboxyvinyl)-3-phosphoshikimate = chorismate + phosphate [RHEA:21020]
